Organism: Octopus sinensis. Proteins placed by automatic annotation (unreviewed entries).

Member: thymidylate synthase (EC 2.1.1.45). Genes: LOC115230618 (A0A6P7U519)
  dUMP + (6R)-5,10-methylene-5,6,7,8-tetrahydrofolate = 7,8-dihydrofolate + dTMP [RHEA:12104]

Pathway: dTTP biosynthesis (pyrimidine metabolism) in Octopus sinensis.
